Organism: Streptococcus ovuberis. Proteins placed by automatic annotation (unreviewed entries).

Member: tetrahydrofolate synthase (EC 6.3.2.17). Genes: HF992_08835 (A0A7X6MZW8)
  (6S)-5,6,7,8-tetrahydrofolyl-(gamma-L-Glu)(n) + L-glutamate + ATP = (6S)-5,6,7,8-tetrahydrofolyl-(gamma-L-Glu)(n+1) + ADP + phosphate + H(+) [RHEA:10580]
Member: D-alanine--D-alanine ligase (EC 6.3.2.4). Genes: ddl (HF992_00510, A0A7X6MXK4)
  2 D-alanine + ATP = D-alanyl-D-alanine + ADP + phosphate + H(+) [RHEA:11224]
Member: UDP-N-acetylmuramate dehydrogenase (EC 1.3.1.98). Genes: murB (HF992_06545, A0A7X6N1R1)
  UDP-N-acetyl-alpha-D-muramate + NADP(+) = UDP-N-acetyl-3-O-(1-carboxyvinyl)-alpha-D-glucosamine + NADPH + H(+) [RHEA:12248]
Member: glutamate racemase (EC 5.1.1.3). Genes: racE (HF992_02600, A0A7X6MXI6)
  L-glutamate = D-glutamate [RHEA:12813]
Member: UDP-N-acetylmuramoyl-L-alanine--D-glutamate ligase (EC 6.3.2.9). Genes: murD (HF992_05760, A0A7X6MXT4)
  UDP-N-acetyl-alpha-D-muramoyl-L-alanine + D-glutamate + ATP = UDP-N-acetyl-alpha-D-muramoyl-L-alanyl-D-glutamate + ADP + phosphate + H(+) [RHEA:16429]
Member: UDP-N-acetylmuramoyl-L-alanyl-D-glutamate--L-lysine ligase (EC 6.3.2.7). Genes: murE (HF992_00780, A0A7X6S0J7)
  UDP-N-acetyl-alpha-D-muramoyl-L-alanyl-D-glutamate + L-lysine + ATP = UDP-N-acetyl-alpha-D-muramoyl-L-alanyl-gamma-D-glutamyl-L-lysine + ADP + phosphate + H(+) [RHEA:17969]
Member: UDP-N-acetylglucosamine 1-carboxyvinyltransferase (EC 2.5.1.7). Genes: murA (HF992_04100, A0A7X6MYD4), murA (HF992_09385, A0A7X6N2P3)
  phosphoenolpyruvate + UDP-N-acetyl-alpha-D-glucosamine = UDP-N-acetyl-3-O-(1-carboxyvinyl)-alpha-D-glucosamine + phosphate [RHEA:18681]
Member: phospho-N-acetylmuramoyl-pentapeptide-transferase (EC 2.7.8.13). Genes: mraY (HF992_03850, A0A7X6MYA4)
  UDP-N-acetyl-alpha-D-muramoyl-L-alanyl-gamma-D-glutamyl-L-lysyl-D-alanyl-D-alanine + di-trans,octa-cis-undecaprenyl phosphate = Mur2Ac(oyl-L-Ala-gamma-D-Glu-L-Lys-D-Ala-D-Ala)-di-trans,octa-cis-undecaprenyl diphosphate + UMP [RHEA:21920]
Member: undecaprenyldiphospho-muramoylpentapeptide beta-N-acetylglucosaminyltransferase (EC 2.4.1.227). Genes: murG (HF992_05755, A0A7X6MZR0)
  Mur2Ac(oyl-L-Ala-gamma-D-Glu-L-Lys-D-Ala-D-Ala)-di-trans,octa-cis-undecaprenyl diphosphate + UDP-N-acetyl-alpha-D-glucosamine = beta-D-GlcNAc-(1->4)-Mur2Ac(oyl-L-Ala-gamma-D-Glu-L-Lys-D-Ala-D-Ala)-di-trans,octa-cis-undecaprenyl diphosphate + UDP + H(+) [RHEA:23192]
Member: UDP-N-acetylmuramate--L-alanine ligase (EC 6.3.2.8). Genes: murC (HF992_02665, A0A7X6S054)
  UDP-N-acetyl-alpha-D-muramate + L-alanine + ATP = UDP-N-acetyl-alpha-D-muramoyl-L-alanine + ADP + phosphate + H(+) [RHEA:23372]
Member: UDP-N-acetylmuramoyl-tripeptide--D-alanyl-D-alanine ligase (EC 6.3.2.10). Genes: murF (HF992_00440, A0A7X6MX21)
  D-alanyl-D-alanine + UDP-N-acetyl-alpha-D-muramoyl-L-alanyl-gamma-D-glutamyl-meso-2,6-diaminopimelate + ATP = UDP-N-acetyl-alpha-D-muramoyl-L-alanyl-gamma-D-glutamyl-meso-2,6-diaminopimeloyl-D-alanyl-D-alanine + ADP + phosphate + H(+) [RHEA:28374]
  UDP-N-acetyl-alpha-D-muramoyl-L-alanyl-gamma-D-glutamyl-L-lysine + D-alanyl-D-alanine + ATP = UDP-N-acetyl-alpha-D-muramoyl-L-alanyl-gamma-D-glutamyl-L-lysyl-D-alanyl-D-alanine + ADP + phosphate + H(+) [RHEA:16085]
Member: lipid II isoglutaminyl synthase (glutamine-hydrolyzing) (EC 6.3.5.13); glutaminase (EC 3.5.1.2). Genes: gatD (HF992_07610, A0A7X6S1Z7)
  beta-D-GlcNAc-(1->4)-Mur2Ac(oyl-L-Ala-gamma-D-Glu-L-Lys-D-Ala-D-Ala)-di-trans,octa-cis-undecaprenyl diphosphate + L-glutamine + ATP + H2O = beta-D-GlcNAc-(1->4)-Mur2Ac(oyl-L-Ala-D-isoglutaminyl-L-Lys-D-Ala-D-Ala)-di-trans,octa-cis-undecaprenyl diphosphate + L-glutamate + ADP + phosphate + H(+) [RHEA:57928]
  L-glutamine + H2O = L-glutamate + NH4(+) [RHEA:15889]
Member: lipid II isoglutaminyl synthase (glutamine-hydrolyzing) (EC 6.3.5.13). Genes: murT (HF992_07605, A0A7X6MYH4)
  beta-D-GlcNAc-(1->4)-Mur2Ac(oyl-L-Ala-gamma-D-Glu-L-Lys-D-Ala-D-Ala)-di-trans,octa-cis-undecaprenyl diphosphate + L-glutamine + ATP + H2O = beta-D-GlcNAc-(1->4)-Mur2Ac(oyl-L-Ala-D-isoglutaminyl-L-Lys-D-Ala-D-Ala)-di-trans,octa-cis-undecaprenyl diphosphate + L-glutamate + ADP + phosphate + H(+) [RHEA:57928]
  beta-D-GlcNAc-(1->4)-Mur2Ac(oyl-L-Ala-gamma-D-O-P-Glu-L-Lys-D-Ala-D-Ala)-di-trans,octa-cis-undecaprenyl diphosphate + NH4(+) = beta-D-GlcNAc-(1->4)-Mur2Ac(oyl-L-Ala-D-isoglutaminyl-L-Lys-D-Ala-D-Ala)-di-trans,octa-cis-undecaprenyl diphosphate + phosphate + H(+) [RHEA:57932]
  beta-D-GlcNAc-(1->4)-Mur2Ac(oyl-L-Ala-gamma-D-Glu-L-Lys-D-Ala-D-Ala)-di-trans,octa-cis-undecaprenyl diphosphate + ATP = beta-D-GlcNAc-(1->4)-Mur2Ac(oyl-L-Ala-gamma-D-O-P-Glu-L-Lys-D-Ala-D-Ala)-di-trans,octa-cis-undecaprenyl diphosphate + ADP [RHEA:59488]
Other members. Genes: HF992_09130 (A0A7X6S1N3)

Pathway: peptidoglycan biosynthesis (cell wall biogenesis) in Streptococcus ovuberis.
